Adenosylcobalamin biosynthesis in Nocardioides immobilis

Class: Cofactor biosynthesis. Proteins placed by automatic annotation (unreviewed entries).

Sub-pathway: adenosylcobalamin from cob(II)yrinate a,c-diamide
Step 2 of 7: corrinoid adenosyltransferase (EC 2.5.1.17). Genes: D0Z08_11745 (A0A417Y2U5)
  2 cob(II)alamin + reduced [electron-transfer flavoprotein] + 2 ATP = 2 adenosylcob(III)alamin + 2 triphosphate + oxidized [electron-transfer flavoprotein] + 3 H(+) [RHEA:28671]
  2 cob(II)yrinate a,c diamide + reduced [electron-transfer flavoprotein] + 2 ATP = 2 adenosylcob(III)yrinate a,c-diamide + 2 triphosphate + oxidized [electron-transfer flavoprotein] + 3 H(+) [RHEA:11528]
Step 5 of 7: adenosylcobinamide-phosphate guanylyltransferase (EC 2.7.7.62); adenosylcobinamide kinase (EC 2.7.1.156). Genes: D0Z08_23290 (A0A417XWM0)
  adenosylcob(III)inamide phosphate + GTP + H(+) = adenosylcob(III)inamide-GDP + diphosphate [RHEA:22712]
  adenosylcob(III)inamide + GTP = adenosylcob(III)inamide phosphate + GDP + H(+) [RHEA:15765]
  adenosylcob(III)inamide + ATP = adenosylcob(III)inamide phosphate + ADP + H(+) [RHEA:15769]
Step 7 of 7: adenosylcobinamide-GDP ribazoletransferase (EC 2.7.8.26). Genes: cobS (D0Z08_23280, A0A417XW42)
  alpha-ribazole + adenosylcob(III)inamide-GDP = adenosylcob(III)alamin + GMP + H(+) [RHEA:16049]
  alpha-ribazole 5'-phosphate + adenosylcob(III)inamide-GDP = adenosylcob(III)alamin 5'-phosphate + GMP + H(+) [RHEA:23560]

Not placed at a step:
Other members. Genes: cobJ (D0Z08_23330, A0A417XW00), cobQ (D0Z08_23550, A0A417XW25), D0Z08_23545 (A0A417XW26), D0Z08_23340 (A0A417XWD3), cobD (D0Z08_23385, A0A417XWH6), cbiE (D0Z08_23335, A0A417XWR7), D0Z08_23325 (A0A417XWZ3)
